A KEGG organism pathway
Organism: Streptomyces griseoincarnatus (Prokaryotes > Bacteria > Actinomycetota > Streptomyces)
The steps and any description are KEGG's general ones. This genome's genes are matched to them by orthology.

## Reaction sequence 1 (genes listed for only part of it)
1. Geranylgeranyl diphosphate => Prephytoene diphosphate. 2 Geranylgeranyl diphosphate <=> Diphosphate + Prephytoene diphosphate (R02065, EC 2.5.1.32). Catalysed by 15-cis-phytoene synthase: UBV09_02405, hpnD (UBV09_29725).
2. Prephytoene diphosphate => 15-cis-Phytoene. Prephytoene diphosphate <=> Diphosphate + 15-cis-Phytoene (R04218, EC 2.5.1.32). Catalysed by 15-cis-phytoene synthase: UBV09_02405, hpnD.
3. 15-cis-Phytoene => 15,9'-dicis-Phytofluene. Reaction R09653. No gene is listed for this step.
4. 15,9'-dicis-Phytofluene => 9,15,9'-tricis-zeta-Carotene. Reaction R09654. No gene is listed for this step.
5. 9,15,9'-tricis-zeta-Carotene => 9,9'-dicis-zeta-Carotene. Reaction R09655. No gene is listed for this step.
6. 9,9'-dicis-zeta-Carotene => 7,9,9'-tricis-Neurosporene. Reaction R09656. No gene is listed for this step.
7. 7,9,9'-tricis-Neurosporene => 7,9,7',9'-tetracis-Lycopene. Reaction R09658. No gene is listed for this step.
8. 7,9,7',9'-tetracis-Lycopene => Lycopene. Reaction R07512. No gene is listed for this step.
9. From the product of step 2: 15-cis-Phytoene => all-trans-Phytofluene. 15-cis-Phytoene + Acceptor <=> all-trans-Phytofluene + Reduced acceptor (R09692, EC 1.3.99.28, 1.3.99.29, 1.3.99.31). Catalysed by phytoene desaturase: UBV09_02400.
10. all-trans-Phytofluene => all-trans-zeta-Carotene. all-trans-Phytofluene + Acceptor <=> all-trans-zeta-Carotene + Reduced acceptor (R04787, EC 1.3.99.28, 1.3.99.29, 1.3.99.31). Catalysed by phytoene desaturase: UBV09_02400.
11. all-trans-zeta-Carotene => all-trans-Neurosporene. all-trans-zeta-Carotene + Reduced acceptor + Oxygen <=> all-trans-Neurosporene + 2 H2O + Acceptor (R04798, EC 1.3.99.26, 1.3.99.28, 1.3.99.31). Catalysed by phytoene desaturase: UBV09_02400.
12. all-trans-Neurosporene => Lycopene. all-trans-Neurosporene + Reduced acceptor + Oxygen <=> Lycopene + Acceptor + 2 H2O (R04800, EC 1.3.99.26, 1.3.99.31). Catalysed by phytoene desaturase: UBV09_02400.

## Reaction sequence 2 (genes listed for only part of it)
1. Lycopene <=> gamma-Carotene (R05341, EC 5.5.1.19). Catalysed by lycopene beta-cyclase: UBV09_02395.
2. gamma-Carotene <=> beta-Carotene (R03824, EC 5.5.1.19). Catalysed by lycopene beta-cyclase: UBV09_02395.
3. beta-Carotene => beta-Cryptoxanthin. Reaction R07558. No gene is listed for this step.
4. beta-Cryptoxanthin => Zeaxanthin. Reaction R07559. No gene is listed for this step.

## Further reactions
- delta-Carotene <=> alpha-Carotene (R06962, EC 5.5.1.19). Catalysed by lycopene beta-cyclase: UBV09_02395.
- Prephytoene diphosphate => 15-cis-Phytoene. Prephytoene diphosphate <=> all-trans-Phytoene + Diphosphate (R07270, EC 2.5.1.32). Catalysed by 15-cis-phytoene synthase: UBV09_02405, hpnD.
- all-trans-Neurosporene <=> beta-Zeacarotene (R04801, EC 5.5.1.19). Catalysed by lycopene beta-cyclase: UBV09_02395.
- beta-Zeacarotene <=> 7,8-Dihydro-beta-carotene (R07856, EC 5.5.1.19). Catalysed by lycopene beta-cyclase: UBV09_02395.
- gamma-Carotene => Chlorobactene. gamma-Carotene + 2 Acceptor <=> Chlorobactene + 2 Reduced acceptor (R07541, EC 1.3.99.39). Catalysed by carotenoid phi-ring synthase / carotenoid chi-ring synthase: UBV09_02385.
- beta-Carotene => beta-Isorenieratene. beta-Carotene + 2 Acceptor <=> beta-Isorenieratene + 2 Reduced acceptor (R07857, EC 1.3.99.39). Catalysed by carotenoid phi-ring synthase / carotenoid chi-ring synthase: UBV09_02385.
- beta-Isorenieratene => Isorenieratene. beta-Isorenieratene + 2 Acceptor <=> Isorenieratene + 2 Reduced acceptor (R07858, EC 1.3.99.39). Catalysed by carotenoid phi-ring synthase / carotenoid chi-ring synthase: UBV09_02385.

This pathway is Carotenoid biosynthesis - Streptomyces griseoincarnatus.
KEGG pathway sgro00906
Class: Metabolism > Metabolism of terpenoids and polyketides

## Modules complete in this genome
- Lycopene biosynthesis, geranylgeranyl-PP => lycopene (M00097)
